Solute transport > primary active transport > ABC superfamily
Daucus carota, MapMan bin assignment (PLAZA 5.0)

Identifier: 24.1.3
Parent bin: Solute transport > primary active transport
Child terms with annotated genes: Solute transport > primary active transport > ABC superfamily > ABC1 family (60); Solute transport > primary active transport > ABC superfamily > ABC2 family (76)

Solute transport > primary active transport > ABC superfamily > ABC1 family (60):
DCAR_000468 DCAR_000571 DCAR_000773 DCAR_001369 DCAR_002823 DCAR_002935 DCAR_003505 DCAR_003605 DCAR_003927 DCAR_004287 DCAR_004808 DCAR_004811 DCAR_005719 DCAR_006006 DCAR_006714 DCAR_007856 DCAR_008268 DCAR_008532 DCAR_008533 DCAR_009495 DCAR_010639 DCAR_010691 DCAR_011141 DCAR_011180 DCAR_011181
DCAR_011254 DCAR_011561 DCAR_012299 DCAR_012302 DCAR_012594 DCAR_012718 DCAR_013216 DCAR_013707 DCAR_015001 DCAR_015215 DCAR_015300 DCAR_015693 DCAR_016855 DCAR_017089 DCAR_017091 DCAR_017678 DCAR_018154 DCAR_018243 DCAR_018525 DCAR_018588 DCAR_020392 DCAR_020741 DCAR_020814 DCAR_022524 DCAR_022660
DCAR_023160 DCAR_024080 DCAR_024176 DCAR_026495 DCAR_027072 DCAR_027960 DCAR_028216 DCAR_028217 DCAR_030421 DCAR_031152

Solute transport > primary active transport > ABC superfamily > ABC2 family (76):
- DCAR_000453
- DCAR_001031
- DCAR_001051
- DCAR_002084
- DCAR_002930
- DCAR_003479
- DCAR_003482
- DCAR_004522
- DCAR_005054
- DCAR_005260
- DCAR_005262
- DCAR_005727
- DCAR_006076
- DCAR_006430
- DCAR_006776
- DCAR_006778
- DCAR_007282
- DCAR_007372
- DCAR_007543
- DCAR_007544
- DCAR_007545
- DCAR_007546
- DCAR_007547
- DCAR_007582
- DCAR_007583
- DCAR_008922
- DCAR_009141
- DCAR_009142
- DCAR_009143
- DCAR_009303
- DCAR_009770
- DCAR_010401
- DCAR_010649
- DCAR_011118
- DCAR_011120
- DCAR_011123
- DCAR_011389
- DCAR_013083
- DCAR_013252
- DCAR_013460
- DCAR_014330
- DCAR_014951
- DCAR_015172
- DCAR_015247
- DCAR_015421
- DCAR_015854
- DCAR_015856
- DCAR_016190
- DCAR_016237
- DCAR_016246
- DCAR_016537
- DCAR_016908
- DCAR_017069
- DCAR_017164
- DCAR_018248
- DCAR_019012
- DCAR_020494
- DCAR_020495
- DCAR_020679
- DCAR_021533
- DCAR_022872
- DCAR_023397
- DCAR_023702
- DCAR_024409
- DCAR_026296
- DCAR_026297
- DCAR_026298
- DCAR_026956
- DCAR_027696
- DCAR_029196
- DCAR_029797
- DCAR_029966
- DCAR_029967
- DCAR_030905
- DCAR_031690
- DCAR_031692
